Lipoprotein biosynthesis (N-acyl transfer) in Deinococcus proteolyticus MRP

Class: Protein modification. Proteins placed by automatic annotation (unreviewed entries).

Member: apolipoprotein N-acyltransferase (EC 2.3.1.269). Genes: lnt (Deipr_0954, F0RMW8)
  N-terminal S-1,2-diacyl-sn-glyceryl-L-cysteinyl-[lipoprotein] + a glycerophospholipid = N-acyl-S-1,2-diacyl-sn-glyceryl-L-cysteinyl-[lipoprotein] + a 2-acyl-sn-glycero-3-phospholipid + H(+) [RHEA:48228]
